A KEGG organism pathway
Organism: Microbacterium lemovicicum (Prokaryotes > Bacteria > Actinomycetota > Microbacterium)
Derived from the reference map by orthology, which does not show that the pathway is active here.

## Reactions
Chloroacetaldehyde => Chloroacetic acid. Chloroacetaldehyde + NAD+ + H2O <=> Chloroacetic acid + NADH + H+ (R05286, EC 1.2.1.3). Catalysed by aldehyde dehydrogenase (NAD+): aldA (CVS47_00999).
trans-3-Chloro-2-propene-1-ol => trans-3-Chloroallyl aldehyde. trans-3-Chloro-2-propene-1-ol + NAD+ <=> trans-3-Chloroallyl aldehyde + NADH + H+ (R05233, EC 1.1.1.1). Catalysed by alcohol dehydrogenase, propanol-preferring: adhT (CVS47_02519).
trans-3-Chloroallyl aldehyde => trans-3-Chloroacrylic acid. trans-3-Chloroallyl aldehyde + H2O <=> trans-3-Chloroacrylic acid + 2 H+ (R05237, EC 1.2.1.3). Catalysed by aldehyde dehydrogenase (NAD+): aldA.
cis-3-Chloro-2-propene-1-ol => cis-3-Chloroallyl aldehyde. cis-3-Chloro-2-propene-1-ol + NAD+ <=> cis-3-Chloroallyl aldehyde + NADH + H+ (R05234, EC 1.1.1.1). Catalysed by alcohol dehydrogenase, propanol-preferring: adhT.
cis-3-Chloroallyl aldehyde => cis-3-Chloroacrylic acid. cis-3-Chloroallyl aldehyde + H2O <=> cis-3-Chloroacrylic acid + 2 H+ (R05238, EC 1.2.1.3). Catalysed by aldehyde dehydrogenase (NAD+): aldA.

The pathway described above: Chloroalkane and chloroalkene degradation - Microbacterium lemovicicum
KEGG pathway mlv00625
Class: Metabolism > Xenobiotics biodegradation and metabolism
